LPS lipid A biosynthesis in Gemmatimonas groenlandica

Class: Bacterial outer membrane biogenesis. Proteins placed by automatic annotation (unreviewed entries).

Member: UDP-3-O-(3-hydroxymyristoyl)glucosamine N-acyltransferase (EC 2.3.1.191). Genes: lpxD (HKW67_06115, A0A6M4IK43)
  a UDP-3-O-[(3R)-3-hydroxyacyl]-alpha-D-glucosamine + a (3R)-hydroxyacyl-[ACP] = a UDP-2-N,3-O-bis[(3R)-3-hydroxyacyl]-alpha-D-glucosamine + holo-[ACP] + H(+) [RHEA:53836]
